A KEGG organism pathway
Organism: Burkholderia sola (Prokaryotes > Bacteria > Betaproteobacteria > Burkholderia)
Projected from a reference pathway through KEGG orthologs, so not all of it need apply to this organism.
Only part of this genome's gene assignments is listed here.

Reactions
  Phosphoenolpyruvate <=> 3-Phosphonopyruvate (R00661, EC 5.4.2.9). Catalysed by phosphoenolpyruvate phosphomutase: aepX (ACVQKU_27050).
  3-Phosphonopyruvate => Phosphonoacetaldehyde. 3-Phosphonopyruvate <=> Phosphonoacetaldehyde + CO2 (R04053, EC 4.1.1.82). Catalysed by phosphonopyruvate decarboxylase: aepY (ACVQKU_27055).
  Phosphonoacetate => Acetate. Phosphonoacetate + H2O <=> Acetate + Orthophosphate (R00318, EC 3.11.1.2). Catalysed by phosphonoacetate hydrolase: phnA (ACVQKU_21425).

This pathway is Phosphonate and phosphinate metabolism - Burkholderia sola.
KEGG pathway bsoa00440
Class: Metabolism > Metabolism of other amino acids

Natural products containing carbon-phosphorous bonds, so-called C-P compounds, are derivatives of phosphonate and phosphinate with substitution of alkyl group for hydrogen of phosphorus-hydrogen bonds. C-P compounds have been found in many organisms, but only protists and bacteria, mostly Actinobacteria, have biosynthetic capacity. A common reaction in the biosynthetic pathway is C-P bond forming reaction from phosphoenolpyruvate (PEP) to phosphonopyruvate (PnPy) catalyzed by PEP phosphomutase. 2-Aminoethylphosphonate (AEP) is the most abundant C-P compound in the natural world. AEP derivatives include phosphonoprotein, phosphonoglycan, and phosphonolipid. Other known C-P compounds are bioactive substances used in medicine (antibiotics) and agriculture (herbicide) such as fosfomycin, FR-33289, rhizocticin, and bialaphos.
